# Mycolic acid biosynthesis - Streptomyces niveus
KEGG pathway snw00074
Organism: Streptomyces niveus (Prokaryotes > Bacteria > Actinomycetota > Streptomyces)
Derived from the reference map by orthology, which does not show that the pathway is active here.
Class: Metabolism > Lipid metabolism

Mycolic acids are alpha-alkyl, beta-hydroxy long-chain fatty acids, which are essential components of the cell walls of mycobacteria and related bacteria such as Nocardia and Rhodococcus. The structures of mycolic acids are composed of a meromycolic chain and an alpha-branch. Functional groups and carbon chain lengths vary depending on the genus, species and strain levels of bacteria. Corynebacteria also synthesize mycolic acids, called corynomycolic acids, which are shorter and less modified than mycobacterial mycolic acids. In mycobacteria, the biosynthetic pathway starts with de novo synthesis and elongation of fatty acids by FAS I and FAS II, respectively. FAS II products undergo further elongation, desaturation and modification to produce meromycolic acids, while carboxylation of very-long-chain acyl-CoA further elongated by FAS I yields carboxyacyl-CoA (alpha-branch). Mycolic beta-ketoester formed by condensation of the activated meromycolic chain and the carboxylated acyl chain, upon reduction, leads to the mature mycolate, TMM (trehalose monomycolate). Mycolyltransferase (Ag85) then catalyzes the transfer of a mycolate from TMM to the cell wall arabinogalactan and to other TMMs to form mAGP and TDM (trehalose dimycolate), respectively.

## Reactions
- Acetyl-CoA => Malonyl-CoA. ATP + Acetyl-CoA + HCO3- <=> ADP + Orthophosphate + Malonyl-CoA (R00742, EC 6.4.1.2). Catalysed by acetyl-CoA/propionyl-CoA/long-chain acyl-CoA carboxylase, biotin carboxylase, biotin carboxyl carrier protein: BBN63_11865.
- Malonyl-CoA + Acyl-carrier protein => Malonyl-[acyl-carrier protein]. Malonyl-CoA + Acyl-carrier protein <=> CoA + Malonyl-[acyl-carrier protein] (R01626, EC 2.3.1.39). Catalysed by [acyl-carrier-protein] S-malonyltransferase: BBN63_24430, BBN63_28600.
- Long-chain trans-2-enoyl-[acyl-carrier protein] => Long-chain acyl-[acyl-carrier protein]. Long-chain acyl-[acyl-carrier protein] + NAD+ <=> Long-chain trans-2-enoyl-[acyl-carrier protein] + NADH + H+ (R13261, EC 1.3.1.118). Catalysed by meromycolic acid enoyl-[acyl-carrier protein] reductase: BBN63_27435.
- Very-long-chain trans-2-enoyl-[acyl-carrier protein] => Very-long-chain acyl-[acyl-carrier protein]. Very-long-chain acyl-[acyl-carrier protein] + NAD+ <=> Very-long-chain trans-2-enoyl-[acyl-carrier protein] + NADH + H+ (R13265, EC 1.3.1.118). Catalysed by meromycolic acid enoyl-[acyl-carrier protein] reductase: BBN63_27435.
- Ultra-long-chain mono-unsaturated trans-2-enoyl-[acyl-carrier protein] => Ultra-long-chain mono-unsaturated acyl-[acyl-carrier protein]. Ultra-long-chain mono-unsaturated acyl-[acyl-carrier protein] + NAD+ <=> Ultra-long-chain mono-unsaturated trans-2-enoyl-[acyl-carrier protein] + NADH + H+ (R13269, EC 1.3.1.118). Catalysed by meromycolic acid enoyl-[acyl-carrier protein] reductase: BBN63_27435.
- Ultra-long-chain di-unsaturated trans-2-enoyl-[acyl-carrier protein] => Ultra-long-chain di-unsaturated acyl-[acyl-carrier protein]. Ultra-long-chain di-unsaturated acyl-[acyl-carrier protein] + NAD+ <=> Ultra-long-chain di-unsaturated trans-2-enoyl-[acyl-carrier protein] + NADH + H+ (R13273, EC 1.3.1.118). Catalysed by meromycolic acid enoyl-[acyl-carrier protein] reductase: BBN63_27435.
- Very-long-chain acyl-CoA => Very-long-chain alpha-carboxyacyl-CoA. ATP + Very-long-chain acyl-CoA + HCO3- <=> ADP + Orthophosphate + Very-long-chain alpha-carboxyacyl-CoA (R13256, EC 6.4.1.-). Catalysed by acetyl-CoA/propionyl-CoA/long-chain acyl-CoA carboxylase, biotin carboxylase, biotin carboxyl carrier protein: BBN63_11865; propionyl-CoA/long-chain acyl-CoA carboxylase carboxyl transferase subunit: BBN63_11845; acyl-CoA carboxylase epsilon subunit: BBN63_11850.
- Apo-[acyl-carrier protein] => Acyl-carrier protein. CoA + Apo-[acyl-carrier protein] <=> Adenosine 3',5'-bisphosphate + Acyl-carrier protein (R01625, EC 2.7.8.7). Catalysed by holo-[acyl-carrier protein] synthase: BBN63_12740; enterobactin synthetase component D / holo-[acyl-carrier protein] synthase: BBN63_03795.

## Other genes on the map
- /: holo-[acyl-carrier protein] synthase [EC:6.3.2.14 2.7.8.7]
- BBN63_01105: hypothetical protein [K02078]
- BBN63_01185: phosphopantetheine-binding protein [K02078]
- BBN63_01875: acyl carrier protein [K02078]
- BBN63_24420: acyl carrier protein [K02078]
- BBN63_04655: acyl-ACP desaturase [K03921; EC 1.14.19.2, 1.14.19.11, 1.14.19.26]
